A KEGG organism pathway
Organism: Crinalium epipsammum (Prokaryotes > Bacteria > Cyanobacteriota > Crinalium)
Projected from a reference pathway through KEGG orthologs, so not all of it need apply to this organism.

Interactions and regulation (reference wiring, genes placed by orthology):
* Key: -> activation, -| inhibition, => induced expression, =| repressed expression, --- binding, -+- dissociation, ..> indirect effect, -/- lost interaction, ... state change.
* Orthophosphate is linked to Cri9333_3979 [phoR]/Cri9333_0077 [phoR] (relation type not given)
* Cri9333_3979 [phoR]/Cri9333_0077 [phoR] -> Cri9333_3978 [phoB]; Cri9333_1772 [phoB1] (phosphorylation)
* Copper is linked to Cri9333_4578 [cusS] (relation type not given)
* Potassium cation -> Cri9333_1267 [kdpD]
* Manganese is linked to Cri9333_4551 [manS] (relation type not given)
* Cri9333_4551 [manS] -> Cri9333_1861 [manR] (phosphorylation)
* Cri9333_3034 [nblS] -> Cri9333_2712 [nblR] (phosphorylation)
* Cri9333_3720 [sasA] -> Cri9333_1153 [rpaA] (phosphorylation)
* Cri9333_1969 [pilJ]/Cri9333_1191 [pilJ] -> Cri9333_1194 [pilG]; Cri9333_1470 [pilH]/Cri9333_1193 [pilH]/Cri9333_1159 [pilH] (phosphorylation)
* the complex of Cri9333_3522 [cheA]/Cri9333_2240 [cheA]/Cri9333_0020 [cheA] + Cri9333_2694 [mcp]/Cri9333_3524 [mcp] + Cri9333_3523 [cheW]/Cri9333_0032 [cheW]/Cri9333_1192 [cheW] -> Cri9333_3521 [cheY]/Cri9333_3528 [cheY]; Cri9333_3375 [cheB] group (Cri9333_3375 [cheB], Cri9333_3527 [cheB], Cri9333_0019 [cheB], Cri9333_3376 [cheBR], Cri9333_4200 [cheBR]) (phosphorylation)
* Cri9333_3375 [cheB] group -| Cri9333_2694 [mcp]/Cri9333_3524 [mcp] (demethylation)
* Cri9333_3526 [cheR] group (Cri9333_3526 [cheR], Cri9333_0033 [cheR], Cri9333_3376 [cheBR], Cri9333_4200 [cheBR]) -> Cri9333_2694 [mcp]/Cri9333_3524 [mcp] (methylation)
* the complex of Cri9333_4680 [pixI]/Cri9333_1284 [pixI] + Cri9333_4681 [pixJ]/Cri9333_1285 [pixJ] + Cri9333_4682 [pixL]/Cri9333_1286 [pixL] -> Cri9333_4678 [pixG]/Cri9333_1002 [pixG]/Cri9333_1282 [pixG]; Cri9333_1283 [pixH]/Cri9333_4679 [pixH] (phosphorylation)
* the complex of Cri9333_3464 [wspA]/Cri9333_3466 [wspA] + Cri9333_3467 [wspB]/Cri9333_3463 [wspD] + Cri9333_3462 [wspE] -> Cri9333_3461 [wspF] (phosphorylation)
* Cri9333_3461 [wspF] -| Cri9333_3464 [wspA]/Cri9333_3466 [wspA] (demethylation)
* Cri9333_3465 [wspC] -> Cri9333_3464 [wspA]/Cri9333_3466 [wspA] (methylation)

Genes:
* Cri9333_3979: PAS/PAC sensor signal transduction histidine kinase [K07636; EC 2.7.13.3]
* Cri9333_0077: histidine kinase [K07636; EC 2.7.13.3]
* Cri9333_3978: two component transcriptional regulator, winged helix family [K07657]
* Cri9333_1772: two component transcriptional regulator, winged helix family [K07658]
* Cri9333_4266: phosphate ABC transporter substrate-binding protein, PhoT family [K02040]
* Cri9333_3066: phosphate ABC transporter substrate-binding protein, PhoT family [K02040]
* Cri9333_0768: phosphate ABC transporter substrate-binding protein, PhoT family [K02040]
* Cri9333_2097: phosphate ABC transporter substrate-binding protein, PhoT family [K02040]
* Cri9333_4014: peptidase S1 and S6 chymotrypsin/Hap [K04771; EC 3.4.21.107]
* Cri9333_0487: peptidase S1 and S6 chymotrypsin/Hap [K04771; EC 3.4.21.107]
* Cri9333_4578: integral membrane sensor signal transduction histidine kinase [K07644; EC 2.7.13.3]
* Cri9333_1267: osmosensitive K+ channel signal transduction histidine kinase, sensor subunit KdpD [K07646; EC 2.7.13.3]
* Cri9333_1263: Potassium-transporting ATPase A chain [K01546]
* Cri9333_1264: Potassium-transporting ATPase B chain [K01547; EC 7.2.2.6]
* Cri9333_1266: Potassium-transporting ATPase C chain [K01548]
* Cri9333_4096: cytochrome oxidase assembly [K02259; EC 1.17.99.9]
* Cri9333_0001: chromosomal replication initiator protein DnaA [K02313]
* Cri9333_4551: integral membrane sensor signal transduction histidine kinase [K11520; EC 2.7.13.3]
* Cri9333_1861: two component transcriptional regulator, winged helix family [K11521]
* Cri9333_3034: multi-sensor signal transduction histidine kinase [K07769; EC 2.7.13.3]
* Cri9333_2712: two component transcriptional regulator, winged helix family [K11332]
* Cri9333_3720: histidine kinase [K08479; EC 2.7.13.3]
* Cri9333_1153: two component transcriptional regulator, winged helix family [K10697]
* Cri9333_3966: two component transcriptional regulator, winged helix family [K11329]
* Cri9333_2538: peptidase M15D vanX D-ala-D-ala dipeptidase [K08641; EC 3.4.13.22]
* Cri9333_4462: peptidase M15D vanX D-ala-D-ala dipeptidase [K08641; EC 3.4.13.22]
* Cri9333_2981: peptidase M15B and M15C DD-carboxypeptidase VanY/endolysin [K07260; EC 3.4.17.14]
* Cri9333_4194: VanW family protein [K18346]
* Cri9333_2366: Delta-12 acyl-phospholipid desaturase [K10255; EC 1.14.19.23, 1.14.19.45]
* Cri9333_1519: hypothetical protein [K07346]
* Cri9333_1518: fimbrial biogenesis outer membrane usher protein [K07347]
* Cri9333_2024: nitrogen regulatory protein P-II family [K04751]
* Cri9333_4402: glutamine synthetase, type I [K01915; EC 6.3.1.2]
* Cri9333_1485: acetyl-CoA acetyltransferase [K00626; EC 2.3.1.9]
* Cri9333_3395: general secretion pathway protein H [K02650]
* Cri9333_3396: general secretion pathway protein H [K02650]
* Cri9333_3526: MCP methyltransferase, CheR-type [K00575; EC 2.1.1.80]
* Cri9333_0033: MCP methyltransferase, CheR-type [K00575; EC 2.1.1.80]
* Cri9333_3376: MCP methyltransferase, CheR-type with PAS/PAC sensor [K13924; EC 2.1.1.80, 3.1.1.61]
* Cri9333_4200: signal transduction histidine kinase with CheB and CheR activity [K13924; EC 2.1.1.80, 3.1.1.61]
* Cri9333_2694: methyl-accepting chemotaxis sensory transducer with Cache sensor [K03406]
* Cri9333_3524: methyl-accepting chemotaxis sensory transducer [K03406]
* Cri9333_3523: CheW protein [K03408]
* Cri9333_0032: CheW protein [K03408]
* Cri9333_1192: CheW protein [K03408]
* Cri9333_3522: CheA signal transduction histidine kinase [K03407; EC 2.7.13.3]
* Cri9333_2240: CheA signal transduction histidine kinase [K03407; EC 2.7.13.3]
* Cri9333_0020: CheA signal transduction histidine kinase [K03407; EC 2.7.13.3]
* Cri9333_3521: response regulator receiver protein [K03413]
* Cri9333_3528: response regulator receiver protein [K03413]
* Cri9333_3375: CheB methylesterase [K03412; EC 3.1.1.61, 3.5.1.44]
* Cri9333_3527: response regulator receiver modulated CheB methylesterase [K03412; EC 3.1.1.61, 3.5.1.44]
* Cri9333_0019: response regulator receiver modulated CheB methylesterase [K03412; EC 3.1.1.61, 3.5.1.44]
* Cri9333_1969: histidine kinase HAMP region domain protein [K02660]
* Cri9333_1191: methyl-accepting chemotaxis sensory transducer [K02660]
* Cri9333_1194: response regulator receiver protein [K02657]
* Cri9333_1470: response regulator receiver protein [K02658]
* Cri9333_1193: response regulator receiver protein [K02658]
* Cri9333_1159: response regulator receiver protein [K02658]
* Cri9333_4681: methyl-accepting chemotaxis sensory transducer with GAF sensor [K11525]
* Cri9333_1285: methyl-accepting chemotaxis sensory transducer with GAF sensor [K11525]
* Cri9333_4680: CheW protein [K11524]
* Cri9333_1284: CheW protein [K11524]
* Cri9333_4682: CheA signal transduction histidine kinase [K11526]
* Cri9333_1286: CheA signal transduction histidine kinase [K11526]
* Cri9333_4678: response regulator receiver protein [K11522]
* Cri9333_1002: response regulator receiver protein [K11522]
* Cri9333_1282: response regulator receiver protein [K11522]
* Cri9333_1283: response regulator receiver protein [K11523]
* Cri9333_4679: response regulator receiver protein [K11523]
* Cri9333_3465: MCP methyltransferase, CheR-type [K13486]
* Cri9333_3464: methyl-accepting chemotaxis sensory transducer [K13487]
* Cri9333_3466: methyl-accepting chemotaxis sensory transducer [K13487]
* Cri9333_3467: CheW protein [K13488]
* Cri9333_3463: CheW protein [K13489]
* Cri9333_3462: CheA signal transduction histidine kinase [K13490]
* Cri9333_3461: response regulator receiver modulated CheB methylesterase [K13491; EC 3.1.1.61]
* Cri9333_4599: multi-sensor signal transduction histidine kinase [K11354; EC 2.7.13.3]
* Cri9333_3126: response regulator receiver protein [K11443]
* Cri9333_3747: response regulator receiver protein [K11443]
* Cri9333_0918: transcriptional regulator, Crp/Fnr family [K10914]
* Cri9333_1538: putative transcriptional regulator, Crp/Fnr family [K10914]
* Cri9333_4231: putative transcriptional regulator, Crp/Fnr family [K10914]
* Cri9333_4501: polysaccharide export protein [K01991]
* Cri9333_2332: protein tyrosine phosphatase [K25307; EC 3.1.3.48]
* Cri9333_2087: UDP-N-acetylglucosamine 2-epimerase [K01791; EC 5.1.3.14]

Name of this pathway: Two-component system - Crinalium epipsammum
KEGG pathway cep02020
Class: Environmental Information Processing > Signal transduction

Two-component signal transduction systems enable bacteria to sense, respond, and adapt to changes in their environment or in their intracellular state. Each two-component system consists of a sensor protein-histidine kinase (HK) and a response regulator (RR). In the prototypical two-component pathway, the sensor HK phosphorylates its own conserved His residue in response to a signal(s) in the environment. Subsequently, the phosphoryl group of HK is transferred onto a specific Asp residue on the RR. The activated RR can then effect changes in cellular physiology, often by regulating gene expression. Two-component pathways thus often enable cells to sense and respond to stimuli by inducing changes in transcription.
